Isopentenyl diphosphate biosynthesis via DXP pathway in Geomicrobium halophilum

Class: Isoprenoid biosynthesis. Proteins placed by automatic annotation (unreviewed entries).

Sub-pathway: isopentenyl diphosphate from 1-deoxy-D-xylulose 5-phosphate
Step 1 of 6: 1-deoxy-D-xylulose-5-phosphate reductoisomerase (EC 1.1.1.267). Genes: dxr (HNR44_001225, A0A841PQ13)
  2-C-methyl-D-erythritol 4-phosphate + NADP(+) = 1-deoxy-D-xylulose 5-phosphate + NADPH + H(+) [RHEA:13717]
Step 2 of 6: 2-C-methyl-D-erythritol 4-phosphate cytidylyltransferase (EC 2.7.7.60). Genes: ispD (HNR44_003442, A0A841PXJ5)
  2-C-methyl-D-erythritol 4-phosphate + CTP + H(+) = 4-CDP-2-C-methyl-D-erythritol + diphosphate [RHEA:13429]
Step 3 of 6: 4-(cytidine 5'-diphospho)-2-C-methyl-D-erythritol kinase (EC 2.7.1.148). Genes: ispE (HNR44_003534, A0A841PXQ1)
  4-CDP-2-C-methyl-D-erythritol + ATP = 4-CDP-2-C-methyl-D-erythritol 2-phosphate + ADP + H(+) [RHEA:18437]
Step 4 of 6: 2-C-methyl-D-erythritol 2,4-cyclodiphosphate synthase (EC 4.6.1.12). Genes: ispF (HNR44_003443, A0A841Q0Y1)
  4-CDP-2-C-methyl-D-erythritol 2-phosphate = 2-C-methyl-D-erythritol 2,4-cyclic diphosphate + CMP [RHEA:23864]
Step 5 of 6: (E)-4-hydroxy-3-methylbut-2-enyl-diphosphate synthase (flavodoxin) (EC 1.17.7.3). Genes: ispG (HNR44_000810, A0A841PRF3)
  (2E)-4-hydroxy-3-methylbut-2-enyl diphosphate + oxidized [flavodoxin] + H2O + 2 H(+) = 2-C-methyl-D-erythritol 2,4-cyclic diphosphate + reduced [flavodoxin] [RHEA:43604]
Step 6 of 6: 4-hydroxy-3-methylbut-2-enyl diphosphate reductase (EC 1.17.7.4). Genes: ispH (HNR44_000799, A0A841PJ96)
  isopentenyl diphosphate + 2 oxidized [2Fe-2S]-[ferredoxin] + H2O = (2E)-4-hydroxy-3-methylbut-2-enyl diphosphate + 2 reduced [2Fe-2S]-[ferredoxin] + 2 H(+) [RHEA:24488]
  dimethylallyl diphosphate + 2 oxidized [2Fe-2S]-[ferredoxin] + H2O = (2E)-4-hydroxy-3-methylbut-2-enyl diphosphate + 2 reduced [2Fe-2S]-[ferredoxin] + 2 H(+) [RHEA:24825]
